Organism: Brassica rapa
Source: MapMan bin assignment (PLAZA 5.0)

Genes assigned to this bin (1):
- BraA07t29494Z

MapMan bin: Protein translocation > nucleus > nucleocytoplasmic transport > nuclear pore complex (NPC) > inner ring > scaffold nucleoporin (NUP205)
Identifier: 23.5.1.1.2.1
Parent bin: Protein translocation > nucleus > nucleocytoplasmic transport > nuclear pore complex (NPC) > inner ring
